Malonyl-CoA biosynthesis in Billgrantia pellis

Class: Lipid metabolism. Proteins placed by automatic annotation (unreviewed entries).

Sub-pathway: malonyl-CoA from acetyl-CoA
Step 1 of 1: biotin carboxylase (EC 6.3.4.14). Genes: accC (F0A17_01130, A0A7V7G2C8)
  N(6)-biotinyl-L-lysyl-[protein] + hydrogencarbonate + ATP = N(6)-carboxybiotinyl-L-lysyl-[protein] + ADP + phosphate + H(+) [RHEA:13501]
Step 1 of 1: acetyl-CoA carboxytransferase (EC 2.1.3.15). Genes: accA (F0A17_12620, A0A7V7G0U3), accD (F0A17_01580, A0A7V7KHK1)
  N(6)-carboxybiotinyl-L-lysyl-[protein] + acetyl-CoA = N(6)-biotinyl-L-lysyl-[protein] + malonyl-CoA [RHEA:54728]
